Organism: Nothocercus julius. Proteins placed by automatic annotation (unreviewed entries).

Other members. Genes: Cyp7a1 (NOTJUL_R08106, A0A7K7WJT6)

Pathway: bile acid biosynthesis (lipid metabolism) in Nothocercus julius.
